Organism: Neorhizobium galegae bv. orientalis str. HAMBI 540. Proteins placed by automatic annotation (unreviewed entries).

Sub-pathway: CMP-3-deoxy-D-manno-octulosonate from 3-deoxy-D-manno-octulosonate and CTP
Step 1 of 1: 3-deoxy-manno-octulosonate cytidylyltransferase (EC 2.7.7.38). Genes: kdsB (RG540_CH42850, A0A068SVW3)
  3-deoxy-alpha-D-manno-oct-2-ulosonate + CTP = CMP-3-deoxy-beta-D-manno-octulosonate + diphosphate [RHEA:23448]

Pathway: CMP-3-deoxy-D-manno-octulosonate biosynthesis (nucleotide-sugar biosynthesis) in Neorhizobium galegae bv. orientalis str. HAMBI 540.
